Glutathione metabolism in Gorilla gorilla gorilla

Class: Sulfur metabolism. Proteins placed by automatic annotation (unreviewed entries).

Member: gamma-glutamyltransferase (EC 2.3.2.2); glutathione gamma-glutamate hydrolase (EC 3.4.19.13). Genes: ENSGGOG00000002994.3 (G3QKH2), GGT7 (G3RG66)
  an N-terminal (5-L-glutamyl)-[peptide] + an alpha-amino acid = 5-L-glutamyl amino acid + an N-terminal L-alpha-aminoacyl-[peptide] [RHEA:23904]
  glutathione + H2O = L-cysteinylglycine + L-glutamate [RHEA:28807]
  an S-substituted glutathione + H2O = an S-substituted L-cysteinylglycine + L-glutamate [RHEA:59468]
Member: gamma-glutamyltransferase (EC 2.3.2.2); glutathione gamma-glutamate hydrolase (EC 3.4.19.13); leukotriene-C4 hydrolase (EC 3.4.19.14). Genes: GGT5 (A0A2I2ZXN2)
  an N-terminal (5-L-glutamyl)-[peptide] + an alpha-amino acid = 5-L-glutamyl amino acid + an N-terminal L-alpha-aminoacyl-[peptide] [RHEA:23904]
  an S-substituted glutathione + H2O = an S-substituted L-cysteinylglycine + L-glutamate [RHEA:59468]
  glutathione + H2O = L-cysteinylglycine + L-glutamate [RHEA:28807]
  leukotriene C4 + H2O = leukotriene D4 + L-glutamate [RHEA:31563]
  S-[(2E,6E,10E)-geranylgeranyl]-L-glutathione + H2O = S-[(2E,6E,10E)-geranylgeranyl]-L-cysteinylglycine + L-glutamate [RHEA:65120]
Member: glutathione gamma-glutamate hydrolase (EC 3.4.19.13); gamma-glutamyltransferase (EC 2.3.2.2); leukotriene-C4 hydrolase (EC 3.4.19.14). Genes: GGT5 (G3QRZ3)
  glutathione + H2O = L-cysteinylglycine + L-glutamate [RHEA:28807]
  an S-substituted glutathione + H2O = an S-substituted L-cysteinylglycine + L-glutamate [RHEA:59468]
  an N-terminal (5-L-glutamyl)-[peptide] + an alpha-amino acid = 5-L-glutamyl amino acid + an N-terminal L-alpha-aminoacyl-[peptide] [RHEA:23904]
  leukotriene C4 + H2O = leukotriene D4 + L-glutamate [RHEA:31563]
  S-[(2E,6E,10E)-geranylgeranyl]-L-glutathione + H2O = S-[(2E,6E,10E)-geranylgeranyl]-L-cysteinylglycine + L-glutamate [RHEA:65120]
Member: glutathione gamma-glutamate hydrolase (EC 3.4.19.13); gamma-glutamyltransferase (EC 2.3.2.2). Genes: ENSGGOG00000000999.3 (G3QFB9)
  an S-substituted glutathione + H2O = an S-substituted L-cysteinylglycine + L-glutamate [RHEA:59468]
  glutathione + H2O = L-cysteinylglycine + L-glutamate [RHEA:28807]
  an N-terminal (5-L-glutamyl)-[peptide] + an alpha-amino acid = 5-L-glutamyl amino acid + an N-terminal L-alpha-aminoacyl-[peptide] [RHEA:23904]
